# Cellular respiration > oxidative phosphorylation > ATP synthase complex > membrane MF0 subcomplex > subunit d

Organism: Cucumis sativus L.
Source: MapMan bin assignment (PLAZA 5.0)

Genes assigned to this bin (1):
- CsaV3_5G036470

Identifier: 2.4.6.1.4
Parent bin: Cellular respiration > oxidative phosphorylation > ATP synthase complex > membrane MF0 subcomplex
